Xylan degradation in Phytohabitans flavus

Class: Glycan degradation. Proteins placed by automatic annotation (unreviewed entries).

Other members. Genes: Pflav_085250 (A0A6F8Y7P4)
